MapMan bin: Protein modification > phosphorylation > CMGC protein kinase superfamily > CDK protein kinase families > protein kinase (CDKF/CDK20)
Species: Trifolium pratense
Database: MapMan bin assignment (PLAZA 5.0)
Identifier: 18.4.3.1.6
Parent bin: Protein modification > phosphorylation > CMGC protein kinase superfamily > CDK protein kinase families

Genes assigned to this bin (2):
- TPR.G23474
- TPR.G28416
